EMBL GEMs Devosia insulae DS 56: Citric Acid Cycle
Organism: Devosia insulae DS 56
10 reactions and 13 genes.
The model file names no subsystems; reactions are grouped by the subsystem or pathway that their identifiers have in BiGG, VMH, KEGG or MetaCyc, so a group may be only a fragment of its pathway.

reaction | equation | compartment | EC | gene rule | PMID
Oxoglutarate dehydrogenase (dihydrolipoamide S-succinyltransferase) | Coenzyme A + S Succinyldihydrolipoamide => Succinyl-CoA + Dihydrolipoamide | cytosol | 2.3.1.61 | WP_069909018.1 or WP_069911430.1 | -
Succinyl-CoA synthetase (ADP-forming) | ATP + Coenzyme A + Succinate <=> ADP + Phosphate + Succinyl-CoA | cytosol | 6.2.1.5 | WP_069911432.1 and WP_069911433.1 | -
Fumarase | Fumarate + H2O <=> L-Malate | cytosol | 4.2.1.2 | WP_069910896.1 | -
Malate dehydrogenase | L-Malate + Nicotinamide adenine dinucleotide <=> H+ + Nicotinamide adenine dinucleotide - reduced + Oxaloacetate | cytosol | 1.1.1.37 | WP_069911434.1 or WP_084646020.1 | -
Citrate synthase | Acetyl-CoA + H2O + Oxaloacetate => Citrate + Coenzyme A + H+ | cytosol | 2.3.3.3 | WP_069911172.1 or WP_069911173.1 or WP_069911695.1 | -
Aconitase | Citrate <=> Isocitrate | cytosol | 4.2.1.3 | WP_084646247.1 | -
Aconitase (half-reaction B, Isocitrate hydro-lyase) | Cis-Aconitate + H2O <=> Isocitrate | cytosol | 4.2.1.3 | WP_084646247.1 | -
Isocitrate dehydrogenase (NADP) | Isocitrate + Nicotinamide adenine dinucleotide phosphate <=> 2-Oxoglutarate + CO2 + Nicotinamide adenine dinucleotide phosphate - reduced | cytosol | 1.1.1.42 | WP_069909510.1 | -
Aconitase (half-reaction A, Citrate hydro-lyase) | Citrate <=> Cis-Aconitate + H2O | cytosol | 4.2.1.3 | WP_084646247.1 | -
Citrate lyase | Citrate => Acetate + Oxaloacetate | cytosol | 4.1.3.6 | WP_069909732.1 | -

Genes: WP_084646247.1, WP_069909018.1, WP_069911430.1, WP_069909732.1, WP_069911172.1, WP_069911173.1, WP_069911695.1, WP_069910896.1, WP_069909510.1, WP_069911434.1, WP_084646020.1, WP_069911432.1, WP_069911433.1